A KEGG organism pathway
Organism: Mycobacterium kiyosense (Prokaryotes > Bacteria > Actinomycetota > Mycobacterium)
Derived from the reference map by orthology, which does not show that the pathway is active here.
Only part of this genome's gene assignments is listed here.

## Reactions
  5-Aminopentanoate <=> 5-Oxopentanoate. 5-Aminopentanoate + 2-Oxoglutarate <=> 5-Oxopentanoate + L-Glutamate (R02274, EC 2.6.1.48). Catalysed by 4-aminobutyrate aminotransferase / (S)-3-amino-2-methylpropionate transaminase / 5-aminovalerate transaminase: gabT (IWGMT90018_36690).
  5-Oxopentanoate <=> Glutarate. 5-Oxopentanoate + NAD+ + H2O <=> Glutarate + NADH + H+ (R02401, EC 1.2.1.20). Catalysed by succinate-semialdehyde dehydrogenase / glutarate-semialdehyde dehydrogenase: gabD1 (IWGMT90018_05070), gabD2 (IWGMT90018_31740).
  Glutaryl-CoA => Crotonoyl-CoA. Glutaryl-CoA + Electron-transferring flavoprotein <=> Crotonoyl-CoA + Reduced electron-transferring flavoprotein + CO2 (R02488, EC 1.3.8.6). Catalysed by glutaryl-CoA dehydrogenase: fadE7 (IWGMT90018_07010).
  Crotonoyl-CoA => (S)-3-Hydroxybutanoyl-CoA. (S)-3-Hydroxybutanoyl-CoA <=> Crotonoyl-CoA + H2O (R03026, EC 4.2.1.17). Catalysed by enoyl-CoA hydratase: echA17 (IWGMT90018_17810), echA12 (IWGMT90018_34990), IWGMT90018_47620, echA8 (IWGMT90018_50640); 3-hydroxyacyl-CoA dehydrogenase / enoyl-CoA hydratase / 3-hydroxybutyryl-CoA epimerase: fadB (IWGMT90018_53630).
  (S)-3-Hydroxybutanoyl-CoA <=> Acetoacetyl-CoA. (S)-3-Hydroxybutanoyl-CoA + NAD+ <=> Acetoacetyl-CoA + NADH + H+ (R01975, EC 1.1.1.35). Catalysed by 3-hydroxyacyl-CoA dehydrogenase / enoyl-CoA hydratase / 3-hydroxybutyryl-CoA epimerase: fadB.
  Acetoacetyl-CoA => Acetyl-CoA. 2 Acetyl-CoA <=> CoA + Acetoacetyl-CoA (R00238, EC 2.3.1.9). Catalysed by acetyl-CoA C-acetyltransferase: fadA2 (IWGMT90018_05220), IWGMT90018_09360, IWGMT90018_29860, IWGMT90018_41950, IWGMT90018_42220, fadA4 (IWGMT90018_42520), atoB_1 (IWGMT90018_43630), IWGMT90018_47330, IWGMT90018_47350, fadA3 (IWGMT90018_50610), IWGMT90018_52410, atoB_2 (IWGMT90018_52900), IWGMT90018_53020, fadA (IWGMT90018_53640), ltp3 (IWGMT90018_56820), IWGMT90018_57190, fadA6 (IWGMT90018_57320).
  Enzyme N6-(dihydrolipoyl)lysine => Enzyme N6-(lipoyl)lysine. Enzyme N6-(dihydrolipoyl)lysine + NAD+ <=> Enzyme N6-(lipoyl)lysine + NADH + H+ (R07618, EC 1.8.1.4). Catalysed by dihydrolipoyl dehydrogenase: lpdC (IWGMT90018_07890).
  (S)-5-Amino-3-oxohexanoic acid => Acetoacetate + L-3-Aminobutyryl-CoA. (S)-5-Amino-3-oxohexanoic acid + Acetyl-CoA <=> L-3-Aminobutyryl-CoA + Acetoacetate (R10564, EC 2.3.1.247). Catalysed by 3-keto-5-aminohexanoate cleavage enzyme: IWGMT90018_13630.
  4-Trimethylammoniobutanal => 4-Trimethylammoniobutanoate. 4-Trimethylammoniobutanal + NAD+ + H2O <=> 4-Trimethylammoniobutanoate + NADH + H+ (R03283, EC 1.2.1.3). Catalysed by aldehyde dehydrogenase (NAD+): IWGMT90018_03720, IWGMT90018_04910, IWGMT90018_15920, IWGMT90018_41180, IWGMT90018_45320, IWGMT90018_45360, IWGMT90018_47090, IWGMT90018_48670, aldA (IWGMT90018_49400), IWGMT90018_54010, IWGMT90018_56050.

Name of this pathway: Lysine degradation - Mycobacterium kiyosense
KEGG pathway mky00310
Class: Metabolism > Amino acid metabolism
